One subsystem of Path2Models BMID000000140894, a genome-scale metabolic model of Ignisphaera aggregans (strain DSM 17230 / JCM 13409 / AQ1.S1): 2 reactions and 2 genes.
The model assigns no subsystems; reactions are grouped by the KEGG pathway of their KEGG reaction, so a group may be only a fragment of its pathway. Arrows are two-way because the pipeline did not curate directions.

1. L-tyrosine:2-oxoglutarate aminotransferase, EC 2.6.1.1, 2.6.1.5, 2.6.1.57, 2.6.1.9
   2-oxoglutarate + L-tyrosine zwitterion ⇌ 3-(4-hydroxyphenyl)pyruvate + L-glutamate  (intracellular)
   Genes: Igag_0379 or Igag_1579
   KEGG R00734

2. L-Tyrosine:oxygen oxidoreductase (deaminating), EC 1.4.3.2
   H(+) + H2O + dioxygen + L-tyrosine zwitterion ⇌ H(+) + NH4(+) + 3-(4-hydroxyphenyl)pyruvate + hydrogen peroxide  (intracellular)
   Genes: Igag_0379 or Igag_1579
   KEGG R00729

Subsystem: Isoquinoline alkaloid biosynthesis